Organism: Zea mays CML103
Source: MaizeGDB_E2P2_CML103 E2P2 pathway table (computationally predicted pathway/genome database)

Steps:
1. carbamate + 2 H+ => CO2 + ammonium (EC 4.2.1.104; spontaneous)
   follows step 3
2. CO2 + H2O <=> hydrogen carbonate + H+ (EC 4.2.1.1)
   enzyme: carbonic anhydrase, encoded by Zm00021ab038030, Zm00021ab038040, Zm00021ab083880, Zm00021ab092940, Zm00021ab100710, Zm00021ab101460, Zm00021ab160790, Zm00021ab160800, Zm00021ab160810, Zm00021ab178520, Zm00021ab199810, Zm00021ab320900, Zm00021ab365480, Zm00021ab394730
3. cyanate + hydrogen carbonate + H+ => carbamate + CO2 (EC 4.2.1.104)
   no enzyme is linked to this step in the database

Genes (14): Zm00021ab038030, Zm00021ab038040, Zm00021ab083880, Zm00021ab092940, Zm00021ab100710, Zm00021ab101460, Zm00021ab160790, Zm00021ab160800, Zm00021ab160810, Zm00021ab178520, Zm00021ab199810, Zm00021ab320900, Zm00021ab365480, Zm00021ab394730

This is the pathway cyanate degradation

Identifier: CYANCAT-PWY
Synonyms: cyanate catabolism
Pathway class: Detoxification; Nitrogen Compound Metabolism
Evidence in the reference record: experimental

Summary (from the reference record of this pathway):
General background: The catabolic activities involved in the degradation of cyanate in plants correspond to the outlined pathway in microorganisms [PMID 12232176]. The first enzyme, catalyzing the hydratation of cyanate to form the intermediate carbamate and final products ammonia and carbon dioxide (former EC 4.3.99.1 has been changed to the present EC 4.2.1.104) has not yet been identified in Arabidopsis. The second step catalyzed by carbonic anhydrase (syn. carbonate dehydratase - EC 4.2.1.1) comprises the reversible hydration of CO2 to bicarbonate, a reaction underlying many diverse physiological processes [PMID 8673298]. About the pathway: Carbonic anhydrases (CA's) in plants are divided into three groups, α-CA, β-CA and γ-CA. Carbon anhydrases are zinc metalloenzymes representing one of the most abundant soluble proteins in leaves of higher plants. Although identified in the three domains of life: archaea, bacteria and plants, underlining their vital metabolic importance, none of the carbonic anhydrases have been characterized in plants on a biochemical basis. However, their various functions exceeding the mere detoxification of cyanate has been the late focus in research elucidating the catalytic function [PMID 12147257] and role of CA's in plant metabolism. To date eight α-CAs, six β-CAs [PMID 17407539] and three γ-CAs (plus two γ-CA like proteins) [PMID 15604675] [PMID 16407270] have been identified in Arabidopsis thaliana. The familie of β-CA, restricted to plants and other eucaryotes [PMID 8673298] has been found to be involved in maintaining the supply of CO2 for Rubisco in the chloroplast [PMID 1463847] [PMID 8029363] or as a cytosolic enzyme catalyzing bicarbonate synthesis to feed the PEP carboxylase [PMID 7520589]. Β-carbonic anhydrases are targeted toward chloroplast (βCA1, βCA5), cytosol (β-CA2, β-CA3), plasma membrane (β-CA4) and mitochondria (β-CA6). This targeting and specific induced expression of those genes indicates that β-CA's play particular roles in the various compartments, tissues and organs of plants [PMID 17407539]. The γ-CA's, including the γ-CA like proteins have been demonstrated to be part of the complex of mitochondrial complex I [PMID 15821992] forming one out of three subcomplexes, i.e. the spherical extra matrix domain [PMID 16407270].
